1,4-dihydroxy-2-naphthoate biosynthesis in Corynebacterium argentoratense DSM 44202

Class: Quinol/quinone metabolism. Proteins placed by automatic annotation (unreviewed entries).

Sub-pathway: 1,4-dihydroxy-2-naphthoate from chorismate
Step 2 of 7: 2-succinyl-5-enolpyruvyl-6-hydroxy-3-cyclohexene-1-carboxylic-acid synthase (EC 2.2.1.9). Genes: menD (CARG_01080, U3GVB9)
  isochorismate + 2-oxoglutarate + H(+) = 5-enolpyruvoyl-6-hydroxy-2-succinyl-cyclohex-3-ene-1-carboxylate + CO2 [RHEA:25593]
Step 4 of 7: o-succinylbenzoate synthase (EC 4.2.1.113). Genes: menC (CARG_01075, U3GY51)
  (1R,6R)-6-hydroxy-2-succinyl-cyclohexa-2,4-diene-1-carboxylate = 2-succinylbenzoate + H2O [RHEA:10196]
Step 6 of 7: 1,4-dihydroxy-2-naphthoyl-CoA synthase (EC 4.1.3.36). Genes: menB (CARG_01070, U3GWQ7)
  2-succinylbenzoyl-CoA + H(+) = 1,4-dihydroxy-2-naphthoyl-CoA + H2O [RHEA:26562]
